Organism: Paenibacillus graminis. Proteins placed by automatic annotation (unreviewed entries).

Member: cytochrome-c oxidase (EC 7.1.1.9). Genes: PGRAT_03000 (A0A089NCQ1)
  4 Fe(II)-[cytochrome c] + O2 + 8 H(+)(in) = 4 Fe(III)-[cytochrome c] + 2 H2O + 4 H(+)(out) [RHEA:11436]
Member: cytochrome-c oxidase (EC 7.1.1.9). Genes: PGRAT_05345 (A0A089M401)
  4 Fe(II)-[cytochrome c] + O2 + 8 H(+)(in) = 4 Fe(III)-[cytochrome c] + 2 H2O + 4 H(+)(out) [RHEA:11436]
  2 a quinol + O2 = 2 a quinone + 2 H2O [RHEA:55376]

Pathway: oxidative phosphorylation (energy metabolism) in Paenibacillus graminis.
